L-homoserine biosynthesis in Hypericibacter adhaerens
Subsystem of Hypericibacter-adhaerens (paromita98/RECONSTRUCTION-OF-GENOME-SCALE-METABOLIC-MODEL), a genome-scale metabolic model of Hypericibacter adhaerens. It holds 4 reactions and 3 genes.

1. ATP:L-aspartate 4-phosphotransferase (rxn00337_c0), EC 2.7.2.4
   ATP + L-Aspartate <=> ADP + 4-Phospho-L-aspartate  (cytosol)
   Genes: NZ_CP042582_1_4710278_4709094

2. L-Aspartate-4-semialdehyde:NADP+ oxidoreductase (phosphorylating) (rxn01643_c0), EC 1.2.1.11
   Phosphate + NADP + L-Aspartate4-semialdehyde <=> H+ + NADPH + 4-Phospho-L-aspartate  (cytosol)
   Genes: NZ_CP042582_1_5254700_5253717

3. L-Homoserine:NAD+ oxidoreductase (rxn01301_c0), EC 1.1.1.3
   H+ + NADH + L-Aspartate4-semialdehyde => NAD + L-Homoserine  (cytosol)
   Genes: NZ_CP042582_1_2938805_2937600

4. L-Homoserine:NADP+ oxidoreductase (rxn01302_c0), EC 1.1.1.3
   H+ + NADPH + L-Aspartate4-semialdehyde => NADP + L-Homoserine  (cytosol)
   Genes: NZ_CP042582_1_2938805_2937600

Genes: NZ_CP042582_1_4710278_4709094, NZ_CP042582_1_2938805_2937600, NZ_CP042582_1_5254700_5253717